Cellular respiration > oxidative phosphorylation > NADH dehydrogenase complex > non-core modules > component NduFS4
Hordeum vulgare, MapMan bin assignment (PLAZA 5.0)

Identifier: 2.4.1.4.3
Parent bin: Cellular respiration > oxidative phosphorylation > NADH dehydrogenase complex > non-core modules

Genes assigned to this bin (1):
- Horvu_MOREX_2H01G240900
